L-threonine degradation via oxydo-reductase pathway in Kribbella shirazensis

Class: Amino-acid degradation. Proteins placed by automatic annotation (unreviewed entries).

Sub-pathway: glycine from L-threonine
Step 1 of 2: L-threonine 3-dehydrogenase (EC 1.1.1.103). Genes: tdh (BJY22_001577, A0A7X5V747)
  L-threonine + NAD(+) = (2S)-2-amino-3-oxobutanoate + NADH + H(+) [RHEA:13161]
Step 2 of 2: glycine C-acetyltransferase (EC 2.3.1.29). Genes: kbl (BJY22_001576, A0A7X5V7M3)
  glycine + acetyl-CoA = (2S)-2-amino-3-oxobutanoate + CoA [RHEA:20736]
